L-valine biosynthesis in Paramesorhizobium salinisoli

Class: Amino-acid biosynthesis. Proteins placed by automatic annotation (unreviewed entries).

Sub-pathway: L-valine from pyruvate
Step 1 of 4: acetolactate synthase (EC 2.2.1.6). Genes: DUT91_01065 (A0A368K7R5), DUT91_01060 (A0A368K7T9)
  2 pyruvate + H(+) = (2S)-2-acetolactate + CO2 [RHEA:25249]
Step 2 of 4: ketol-acid reductoisomerase (NADP(+)) (EC 1.1.1.86); ketol-acid reductoisomerase [NAD(P)(+)] (EC 1.1.1.383). Genes: ilvC (DUT91_01020, A0A368K7Q0)
  (2R)-2,3-dihydroxy-3-methylbutanoate + NADP(+) = (2S)-2-acetolactate + NADPH + H(+) [RHEA:22068]
  (2R,3R)-2,3-dihydroxy-3-methylpentanoate + NADP(+) = (S)-2-ethyl-2-hydroxy-3-oxobutanoate + NADPH + H(+) [RHEA:13493]
Step 3 of 4: dihydroxy-acid dehydratase (EC 4.2.1.9). Genes: ilvD (DUT91_05800, A0A368K6H8)
  (2R)-2,3-dihydroxy-3-methylbutanoate = 3-methyl-2-oxobutanoate + H2O [RHEA:24809]
  (2R,3R)-2,3-dihydroxy-3-methylpentanoate = (S)-3-methyl-2-oxopentanoate + H2O [RHEA:27694]
Step 4 of 4: branched-chain-amino-acid transaminase (EC 2.6.1.42). Genes: ilvE (DUT91_01740, A0A368K847)
  L-leucine + 2-oxoglutarate = 4-methyl-2-oxopentanoate + L-glutamate [RHEA:18321]
  L-isoleucine + 2-oxoglutarate = (S)-3-methyl-2-oxopentanoate + L-glutamate [RHEA:24801]
  L-valine + 2-oxoglutarate = 3-methyl-2-oxobutanoate + L-glutamate [RHEA:24813]
